EMBL GEMs Mycobacterium cosmeticum DSM 44829: Arginine and proline metabolism
Organism: Mycobacterium cosmeticum DSM 44829
29 reactions and 38 genes.
The model file names no subsystems; reactions are grouped by the subsystem or pathway that their identifiers have in BiGG, VMH, KEGG or MetaCyc, so a group may be only a fragment of its pathway.

- N2-Acetyl-L-ornithine + H2O => Acetate + Ornithine in the cytosol. Acetylornithine deacetylase (EC 3.5.1.16), encoded by WP_036400414.1.
- Carbamoyl phosphate + Ornithine <=> L-Citrulline + H+ + Phosphate in the cytosol. Ornithine carbamoyltransferase (EC 2.1.3.3), encoded by WP_024451859.1 or WP_036403378.1.
- L-Aspartate + ATP + L-Citrulline => AMP + N(omega)-(L-Arginino)succinate + H+ + Diphosphate in the cytosol. Argininosuccinate synthase (EC 6.3.4.5), encoded by WP_024451857.1.
- N(omega)-(L-Arginino)succinate <=> L-Arginine + Fumarate in the cytosol. Argininosuccinate lyase (EC 4.3.2.1), encoded by WP_036396627.1.
- L-Arginine + H+ => Agmatine + CO2 in the cytosol. Arginine decarboxylase (EC 4.1.1.19), encoded by WP_036400723.1 or WP_036403822.1 or WP_051561170.1.
- Agmatine + H2O => Putrescine + Urea in the cytosol. Agmatinase (EC 3.5.3.11), encoded by WP_036401396.1.
- 2-Oxoglutarate + Putrescine => 4-Aminobutanal + L-Glutamate in the cytosol. Putrescine Transaminase (EC 2.6.1.82), encoded by WP_036399617.1.
- 4-Aminobutanal + H2O + NAD+ => 4-Aminobutanoate + 2 H+ + NADH in the cytosol. Aminobutyraldehyde dehydrogenase (EC 1.2.1.3), encoded by WP_036398719.1 or WP_036398795.1.
- 4-Aminobutanoate + 2-Oxoglutarate => L-Glutamate + Succinic semialdehyde in the cytosol. 4-aminobutyrate transaminase (EC 2.6.1.19), encoded by WP_024455837.1 or WP_036399424.1 or WP_036402034.1 or WP_036403826.1.
- Acetyl-CoA + L-Glutamate => N-Acetyl-L-glutamate + CoA + H+ in the cytosol. N-acetylglutamate synthase (EC 2.3.1.1), encoded by WP_024451862.1 or WP_081664604.1.
- N-Acetyl-L-glutamate + ATP => N-Acetyl-L-glutamyl 5-phosphate + ADP in the cytosol. Acetylglutamate kinase (EC 2.7.2.8), encoded by WP_024451861.1.
- N-Acetyl-L-glutamate 5-semialdehyde + NADP+ + Phosphate <=> N-Acetyl-L-glutamyl 5-phosphate + H+ + NADPH in the cytosol. N-acetyl-g-glutamyl-phosphate reductase (EC 1.2.1.38), encoded by WP_024451863.1.
- N2-Acetyl-L-ornithine + 2-Oxoglutarate <=> N-Acetyl-L-glutamate 5-semialdehyde + L-Glutamate in the cytosol. Acetylornithine transaminase (EC 2.6.1.11), encoded by WP_024451860.1 or WP_036399424.1.
- N-Acetyl-L-glutamate 5-semialdehyde + H2O => Acetate + L-Glutamate 5-semialdehyde in the cytosol. N-acetylornithine deacetylase, encoded by WP_036400414.1.
- L-Glutamate 5-semialdehyde => 1-Pyrroline-5-carboxylate + H+ + H2O in the cytosol. L-glutamate 5-semialdehyde dehydratase (spontaneous), spontaneous (no gene).
- 1-Pyrroline-5-carboxylate + 2 H2O + NAD+ => L-Glutamate + H+ + NADH in the cytosol. 1-pyrroline-5-carboxylate dehydrogenase (EC 1.5.1.12), encoded by WP_036396875.1 or WP_051561515.1.
- ATP + L-Glutamate => ADP + L-Glutamate 5-phosphate in the cytosol. Glutamate 5-kinase (EC 2.7.2.11), encoded by WP_024452954.1.
- L-Glutamate 5-phosphate + H+ + NADPH => L-Glutamate 5-semialdehyde + NADP+ + Phosphate in the cytosol. Glutamate-5-semialdehyde dehydrogenase (EC 1.2.1.41), encoded by WP_036396333.1.
- L-Glutamate 5-phosphate + H+ + NADH => L-Glutamate 5-semialdehyde + NAD+ + Phosphate in the cytosol. Glutamate 5 semialdehyde dehydrogenase (EC 1.2.1.41), encoded by WP_036396333.1.
- 1-Pyrroline-5-carboxylate + 2 H+ + NADPH => NADP+ + L-Proline in the cytosol. Pyrroline-5-carboxylate reductase (EC 1.5.1.2), encoded by WP_024453220.1.
- FAD + L-Proline => 1-Pyrroline-5-carboxylate + FADH2 + H+ in the cytosol. Proline dehydrogenase (EC 1.5.99.8), encoded by WP_036396875.1 or WP_051561515.1.
- 1-Pyrroline-5-carboxylate + 2 H+ + NADH => NAD+ + L-Proline in the cytosol. Pyrroline-5-carboxylate reductase(nadh) (EC 1.5.99.8), encoded by WP_024453220.1.
- H2O + NAD+ + Succinic semialdehyde => 2 H+ + NADH + Succinate in the cytosol. Succinate-semialdehyde dehydrogenase (NAD) (EC 1.2.1.24), encoded by WP_036396502.1 or WP_036398002.1 or WP_036398012.1 or WP_036401959.1 or (WP_036397564.1 and WP_036401959.1).
- H2O + NADP+ + Succinic semialdehyde => 2 H+ + NADPH + Succinate in the cytosol. Succinate-semialdehyde dehydrogenase (NADP) (EC 1.2.1.79), encoded by WP_024454996.1 or WP_036397272.1 or WP_036397564.1 or WP_036398002.1 or WP_036398012.1 or WP_036401959.1 or (WP_036397564.1 and WP_036401959.1).
- Ornithine => Ammonium + L-Proline in the cytosol. Ornithine cyclodeaminase (EC 4.3.1.12), encoded by WP_036402294.1.
- H+ + Ornithine => CO2 + Putrescine in the cytosol. Ornithine Decarboxylase (EC 4.1.1.17), encoded by WP_036403822.1.
- 2-Oxoglutarate + Ornithine => L-Glutamate + L-Glutamate 5-semialdehyde in the cytosol. Ornithine transaminase (EC 2.6.1.13), encoded by WP_036399617.1 or WP_084172649.1.
- H2O + L-Prolinylglycine => Glycine + L-Proline in the cytosol. Aminopeptidase (pro-gly), encoded by WP_036396743.1.
- 2 ATP + L-Glutamine + H2O + Bicarbonate => 2 ADP + Carbamoyl phosphate + L-Glutamate + 2 H+ + Phosphate in the cytosol. Carbamoyl-phosphate synthase (glutamine-hydrolysing) (EC 6.3.5.5), encoded by WP_036403732.1 or WP_036403734.1.